Organism: Thioalbus denitrificans. Proteins placed by automatic annotation (unreviewed entries).

Sub-pathway: protein N(6)-(lipoyl)lysine from octanoyl-[acyl-carrier-protein]
Step 1 of 2: lipoyl(octanoyl) transferase (EC 2.3.1.181). Genes: lipB (DFQ59_101451, A0A369CGF5)
  octanoyl-[ACP] + L-lysyl-[protein] = N(6)-octanoyl-L-lysyl-[protein] + holo-[ACP] + H(+) [RHEA:17665]
Step 2 of 2: lipoyl synthase (EC 2.8.1.8). Genes: lipA (DFQ59_101450, A0A369CHW5)
  [[Fe-S] cluster scaffold protein carrying a second [4Fe-4S](2+) cluster] + N(6)-octanoyl-L-lysyl-[protein] + 2 oxidized [2Fe-2S]-[ferredoxin] + 2 S-adenosyl-L-methionine + 4 H(+) = [[Fe-S] cluster scaffold protein] + N(6)-[(R)-dihydrolipoyl]-L-lysyl-[protein] + 4 Fe(3+) + 2 hydrogen sulfide + 2 5'-deoxyadenosine + 2 L-methionine + 2 reduced [2Fe-2S]-[ferredoxin] [RHEA:16585]

Pathway: protein lipoylation via endogenous pathway (protein modification) in Thioalbus denitrificans.
